Sobic.010G063900 targets (part 3 of 3)
Sorghum bicolor, PlantRegMap

Method: promoter scan with the factor's binding motif, no further support

Genes with the motif in their promoter, continued:
Sobic.001G265400, Sobic.001G148700, Sobic.005G085000, Sobic.009G255300, Sobic.006G263600, Sobic.010G179400, Sobic.004G078400, Sobic.002G126200, Sobic.001G255200, Sobic.006G273500, Sobic.007G006800, Sobic.001G108800, Sobic.002G262700, Sobic.004G032200, Sobic.009G004400, Sobic.010G147100, Sobic.008G029850, Sobic.003G006800, Sobic.005G169300, Sobic.003G368800, Sobic.002G119400, Sobic.007G075800, Sobic.003G189466, Sobic.009G206100, Sobic.008G073100,
Sobic.005G121500, Sobic.003G396900, Sobic.007G142000, Sobic.003G003101, Sobic.001G254700, Sobic.002G114000, Sobic.007G220300, Sobic.002G101000, Sobic.005G056800, Sobic.009G035100, Sobic.001G371800, Sobic.003G047400, Sobic.K002100, Sobic.001G334001, Sobic.006G107200, Sobic.001G145000, Sobic.005G198600, Sobic.002G264500, Sobic.009G176366, Sobic.003G137300, Sobic.003G185900, Sobic.005G007000, Sobic.005G016300, Sobic.002G181132, Sobic.002G175200,
Sobic.002G306201, Sobic.004G108100, Sobic.007G119700, Sobic.002G356700, Sobic.010G250900, Sobic.010G057300, Sobic.007G087900, Sobic.007G143100, Sobic.010G174100, Sobic.006G075700, Sobic.004G170100, Sobic.010G183201, Sobic.002G054100, Sobic.002G074900, Sobic.007G161300, Sobic.002G275100, Sobic.001G211750, Sobic.003G337500, Sobic.004G018500, Sobic.009G097000, Sobic.008G064700, Sobic.003G069601, Sobic.004G297400, Sobic.001G272300, Sobic.002G359300,
Sobic.002G313900, Sobic.010G036901, Sobic.004G111800, Sobic.010G176000, Sobic.002G028300, Sobic.002G113500, Sobic.005G067000, Sobic.003G174100, Sobic.004G138800, Sobic.010G068051, Sobic.009G128901, Sobic.009G249500, Sobic.001G067500, Sobic.002G134700, Sobic.002G300850, Sobic.002G363800, Sobic.003G411500, Sobic.004G228700, Sobic.008G088875, Sobic.005G039800, Sobic.009G015100, Sobic.005G188100, Sobic.005G054401, Sobic.004G009000, Sobic.003G157900,
Sobic.006G163700, Sobic.008G074200, Sobic.010G038000, Sobic.004G088700, Sobic.006G227900, Sobic.008G036400, Sobic.010G184400, Sobic.002G037200, Sobic.010G091333, Sobic.003G235700, Sobic.004G198400, Sobic.003G238400, Sobic.006G247100, Sobic.010G130700, Sobic.009G173700, Sobic.002G166600, Sobic.003G298800, Sobic.002G140500, Sobic.008G133400, Sobic.010G102600, Sobic.008G014100, Sobic.002G176100, Sobic.010G091300, Sobic.003G066900, Sobic.003G316500,
Sobic.001G475200, Sobic.008G173800, Sobic.002G284500, Sobic.004G024350, Sobic.006G029300, Sobic.002G214800, Sobic.008G125801, Sobic.007G016200, Sobic.002G144025, Sobic.010G141433, Sobic.K007100, Sobic.001G064200, Sobic.006G206800, Sobic.004G336600, Sobic.010G053900, Sobic.002G163100, Sobic.001G312000, Sobic.002G131400, Sobic.008G074900, Sobic.002G179100, Sobic.002G023600, Sobic.005G148201, Sobic.003G189800, Sobic.003G324500, Sobic.002G038300,
Sobic.003G369200, Sobic.007G181600, Sobic.001G462600, Sobic.002G319766, Sobic.007G202600, Sobic.002G229900, Sobic.003G421700, Sobic.010G092100, Sobic.001G496500, Sobic.001G322500, Sobic.009G011800, Sobic.008G131000, Sobic.002G400400, Sobic.007G183100, Sobic.002G173600, Sobic.003G239700, Sobic.002G375701, Sobic.003G041000, Sobic.007G197300, Sobic.001G342700, Sobic.010G260800, Sobic.001G396050, Sobic.003G067800, Sobic.002G229700, Sobic.002G279700,
Sobic.010G263300, Sobic.003G314200, Sobic.009G052901, Sobic.002G003900, Sobic.002G394466, Sobic.004G102600, Sobic.004G180200, Sobic.002G129900, Sobic.009G007700, Sobic.010G174550, Sobic.007G188600, Sobic.009G116400, Sobic.006G002300, Sobic.008G137000, Sobic.001G281500, Sobic.002G199800, Sobic.007G103200, Sobic.008G123200, Sobic.002G428800, Sobic.008G062200, Sobic.004G093100, Sobic.001G272100, Sobic.001G206200, Sobic.001G215100, Sobic.001G304900,
Sobic.001G001132, Sobic.003G304200, Sobic.003G218900, Sobic.008G131800, Sobic.002G307100, Sobic.005G073200, Sobic.008G112900, Sobic.004G048000, Sobic.007G076800, Sobic.004G208201, Sobic.005G043700, Sobic.007G225050, Sobic.007G163800, Sobic.001G100000, Sobic.001G039300, Sobic.002G358400, Sobic.007G155500, Sobic.010G260500, Sobic.006G132600, Sobic.004G334900, Sobic.004G176900, Sobic.004G014900, Sobic.003G209200, Sobic.004G094200, Sobic.006G252532,
Sobic.006G262200, Sobic.005G052700, Sobic.001G041600, Sobic.007G011900, Sobic.007G164400, Sobic.009G066500, Sobic.008G082400, Sobic.002G174801, Sobic.010G246132, Sobic.001G158100, Sobic.006G270700, Sobic.009G052500, Sobic.001G213300, Sobic.002G348200, Sobic.009G198350, Sobic.001G529500, Sobic.002G280400, Sobic.010G180400, Sobic.002G249800, Sobic.002G351200, Sobic.004G340800, Sobic.010G083050, Sobic.003G181000, Sobic.006G243300, Sobic.003G152600,
Sobic.006G210600, Sobic.004G210000, Sobic.010G235700, Sobic.001G146100, Sobic.001G007200, Sobic.001G015700, Sobic.010G022000, Sobic.004G154900, Sobic.002G418300, Sobic.006G037900, Sobic.002G338400, Sobic.009G230100, Sobic.006G020500, Sobic.006G037150, Sobic.008G012200, Sobic.009G085600, Sobic.010G234000, Sobic.001G400601, Sobic.009G215500, Sobic.003G183200, Sobic.003G186200, Sobic.009G051800, Sobic.004G329000, Sobic.010G116500, Sobic.010G193300,
Sobic.002G034400, Sobic.003G130500, Sobic.003G066100, Sobic.005G070101, Sobic.009G072800, Sobic.001G539016, Sobic.009G133000, Sobic.002G153400, Sobic.004G184400, Sobic.005G187800, Sobic.010G157500, Sobic.002G347800, Sobic.007G090430, Sobic.005G079025, Sobic.007G187800, Sobic.008G118200, Sobic.010G192600, Sobic.007G088700, Sobic.008G186300, Sobic.K000500, Sobic.002G314900, Sobic.003G390100, Sobic.003G004300, Sobic.010G080550, Sobic.004G249300,
Sobic.003G404000, Sobic.003G096600, Sobic.004G353700, Sobic.002G403966, Sobic.010G279200, Sobic.003G444700, Sobic.008G093000, Sobic.004G233900, Sobic.006G087300, Sobic.009G064700, Sobic.001G528000, Sobic.001G366300, Sobic.007G227500, Sobic.008G136200, Sobic.001G003900, Sobic.002G265166, Sobic.003G419700, Sobic.010G245300, Sobic.009G208100, Sobic.001G088900, Sobic.003G290800, Sobic.007G050300, Sobic.004G037300, Sobic.001G087000, Sobic.004G033200,
Sobic.007G151650, Sobic.002G134400, Sobic.001G228300, Sobic.001G061900, Sobic.001G145600, Sobic.008G170500, Sobic.003G362400, Sobic.001G044700, Sobic.003G011100, Sobic.002G123100, Sobic.002G051200, Sobic.007G019300, Sobic.002G139800, Sobic.009G023200, Sobic.001G182850, Sobic.004G176400, Sobic.003G394801, Sobic.004G206300, Sobic.001G485700, Sobic.001G237200, Sobic.004G076800, Sobic.010G159000, Sobic.004G142700, Sobic.009G161600, Sobic.009G009100,
Sobic.001G188500, Sobic.010G249500, Sobic.006G247700, Sobic.001G316100, Sobic.001G535800, Sobic.002G274000, Sobic.003G118332, Sobic.002G154100, Sobic.002G059866, Sobic.009G237100, Sobic.002G356800, Sobic.001G241150, Sobic.008G016500, Sobic.008G002500, Sobic.006G164300, Sobic.007G077300, Sobic.006G273200, Sobic.010G224900, Sobic.005G077001, Sobic.003G010700, Sobic.010G107400, Sobic.001G440200, Sobic.009G154400, Sobic.003G380800, Sobic.002G105400,
Sobic.001G120200, Sobic.001G320400, Sobic.002G409300, Sobic.010G057200, Sobic.002G404600, Sobic.004G089000, Sobic.005G152800, Sobic.010G093600, Sobic.001G523700, Sobic.007G011000, Sobic.005G094600, Sobic.002G020400, Sobic.006G252600, Sobic.003G235200, Sobic.005G149550, Sobic.006G014000, Sobic.003G089000, Sobic.003G140000, Sobic.001G217900, Sobic.001G286050, Sobic.001G469100, Sobic.009G023700, Sobic.004G204200, Sobic.009G014900, Sobic.002G059100,
Sobic.006G004600, Sobic.005G203700, Sobic.005G165100, Sobic.008G023200, Sobic.005G196200, Sobic.003G308000, Sobic.001G412800, Sobic.007G216100, Sobic.001G370400, Sobic.005G059900, Sobic.003G169800, Sobic.002G048100, Sobic.010G057400, Sobic.009G162100, Sobic.004G123400, Sobic.009G110500, Sobic.005G069900, Sobic.001G246101, Sobic.009G066800, Sobic.003G312000, Sobic.003G221900, Sobic.008G036200, Sobic.005G108900, Sobic.003G159200, Sobic.003G189000,
Sobic.009G222900, Sobic.010G263101, Sobic.009G060000, Sobic.004G051401, Sobic.009G047033, Sobic.004G052000, Sobic.006G070032, Sobic.008G178500, Sobic.009G046700, Sobic.005G129301, Sobic.001G117000, Sobic.007G126900, Sobic.004G067300, Sobic.001G166750, Sobic.004G101700, Sobic.004G008600, Sobic.004G082700, Sobic.001G155300, Sobic.010G186500, Sobic.005G165850, Sobic.003G025200, Sobic.002G407100, Sobic.006G138600, Sobic.010G074000, Sobic.002G305900,
Sobic.003G039400, Sobic.010G063700, Sobic.001G542300, Sobic.002G037800, Sobic.008G124733, Sobic.003G049200, Sobic.009G069450, Sobic.010G094700, Sobic.004G189500, Sobic.009G109925, Sobic.009G081800, Sobic.006G128900, Sobic.006G113301, Sobic.005G024600, Sobic.010G048800, Sobic.008G007900, Sobic.002G181400, Sobic.009G219400, Sobic.002G208400, Sobic.008G052500, Sobic.003G004500, Sobic.010G020800, Sobic.005G096300, Sobic.004G054100, Sobic.004G289400,
Sobic.002G021700, Sobic.009G060100, Sobic.004G177300, Sobic.002G406300, Sobic.008G171050, Sobic.005G133600, Sobic.003G286200, Sobic.005G206601, Sobic.003G407600, Sobic.005G170000, Sobic.004G049800, Sobic.002G144600, Sobic.001G424066, Sobic.009G030800, Sobic.010G068100, Sobic.003G342000, Sobic.003G372100, Sobic.003G233800, Sobic.009G028400, Sobic.010G248150, Sobic.003G126600, Sobic.003G192100, Sobic.007G218000, Sobic.007G199500, Sobic.004G127132,
Sobic.001G212200, Sobic.001G438800, Sobic.008G098098, Sobic.001G217300, Sobic.010G235400, Sobic.005G126800, Sobic.003G211000, Sobic.003G243900, Sobic.002G304100, Sobic.008G005800, Sobic.007G019200, Sobic.010G170300, Sobic.001G167200, Sobic.009G230000, Sobic.010G228200, Sobic.003G345600, Sobic.010G261300, Sobic.002G325600, Sobic.002G322000, Sobic.010G267700, Sobic.002G220100, Sobic.009G147400, Sobic.001G341700, Sobic.009G256200, Sobic.002G416000,
Sobic.002G031900, Sobic.003G074000, Sobic.008G174900, Sobic.006G001100, Sobic.003G198064, Sobic.003G099900, Sobic.008G061701, Sobic.010G002500, Sobic.009G233900, Sobic.010G168100, Sobic.001G261597, Sobic.002G197000, Sobic.008G026100, Sobic.005G142900, Sobic.003G219300, Sobic.006G092100, Sobic.003G214300, Sobic.004G182201, Sobic.002G220700, Sobic.003G441500, Sobic.009G083900, Sobic.003G241000, Sobic.002G142700, Sobic.003G110000, Sobic.004G086150,
Sobic.009G228000, Sobic.001G359500, Sobic.002G037400, Sobic.009G183800, Sobic.010G052833, Sobic.008G002300, Sobic.005G232000, Sobic.005G034400, Sobic.006G130400, Sobic.010G256500, Sobic.010G255000, Sobic.009G142000, Sobic.003G347560, Sobic.004G025700, Sobic.010G267900, Sobic.008G060700, Sobic.009G217200, Sobic.008G055600, Sobic.001G188000, Sobic.008G060500, Sobic.007G005400, Sobic.008G191700, Sobic.004G238700, Sobic.004G130700, Sobic.004G318700,
Sobic.009G113200, Sobic.004G257350, Sobic.007G015400, Sobic.010G278900, Sobic.002G031800, Sobic.007G210700, Sobic.003G350100, Sobic.001G354000, Sobic.009G026400, Sobic.004G071050, Sobic.001G289700, Sobic.009G082600, Sobic.002G316200, Sobic.010G262550, Sobic.010G052800, Sobic.004G102750, Sobic.004G103600, Sobic.001G102901, Sobic.001G335400, Sobic.004G190800, Sobic.004G053500, Sobic.006G111700, Sobic.002G009100, Sobic.004G296400, Sobic.010G162200,
Sobic.003G244300, Sobic.007G158400, Sobic.004G212350, Sobic.001G454401, Sobic.002G309100, Sobic.007G008400, Sobic.009G022200, Sobic.007G157500, Sobic.007G215200, Sobic.001G017600, Sobic.010G152600, Sobic.001G408200, Sobic.006G006450, Sobic.002G001200, Sobic.004G209100, Sobic.001G530900, Sobic.008G109700, Sobic.005G184300, Sobic.001G502450, Sobic.001G410800, Sobic.001G159700, Sobic.002G053350, Sobic.007G108400, Sobic.001G100501, Sobic.004G299200,
Sobic.007G152101, Sobic.002G115400, Sobic.002G189900, Sobic.008G102532, Sobic.002G034200, Sobic.004G144100, Sobic.010G202450, Sobic.001G363000, Sobic.003G286100, Sobic.001G149300, Sobic.003G230500, Sobic.004G240250, Sobic.009G088600, Sobic.007G056200, Sobic.003G322400, Sobic.005G022400, Sobic.010G042200, Sobic.003G302532, Sobic.010G247800, Sobic.001G533800, Sobic.008G023000, Sobic.009G256400, Sobic.001G307700, Sobic.001G017700, Sobic.006G016200,
Sobic.001G172200, Sobic.002G385601, Sobic.002G203300, Sobic.006G183000, Sobic.008G118700, Sobic.005G079400, Sobic.002G241000, Sobic.004G016700, Sobic.004G007100, Sobic.004G151800, Sobic.009G238900, Sobic.003G100900, Sobic.001G282900, Sobic.001G217400, Sobic.003G157100, Sobic.001G087600, Sobic.009G110200, Sobic.010G216800, Sobic.006G248801, Sobic.003G429101, Sobic.007G155700, Sobic.002G293700, Sobic.002G094600, Sobic.001G368900, Sobic.010G193800,
Sobic.004G058700, Sobic.010G256932, Sobic.002G273700, Sobic.007G218900, Sobic.001G153900, Sobic.005G079700, Sobic.010G090301, Sobic.001G096200, Sobic.010G250000, Sobic.001G541100, Sobic.001G491200, Sobic.001G235400, Sobic.005G029600, Sobic.002G066300, Sobic.005G207800, Sobic.001G244700, Sobic.003G186500, Sobic.001G098400, Sobic.002G305100, Sobic.002G283800, Sobic.009G047066, Sobic.004G207300, Sobic.008G059700, Sobic.001G276200, Sobic.009G195400,
Sobic.009G064100, Sobic.005G191700, Sobic.003G420000, Sobic.006G081800, Sobic.005G208700, Sobic.010G077100, Sobic.001G460700, Sobic.001G543400, Sobic.009G232000, Sobic.005G133300, Sobic.010G230300, Sobic.009G215700, Sobic.004G168432, Sobic.005G037700, Sobic.003G311200, Sobic.002G413400, Sobic.005G085800, Sobic.005G110418, Sobic.004G033300, Sobic.001G330300, Sobic.002G257500, Sobic.002G200500, Sobic.008G045700, Sobic.006G111800, Sobic.009G053300,
Sobic.004G247300, Sobic.010G101900, Sobic.001G136000, Sobic.001G186850, Sobic.008G001200, Sobic.009G233200, Sobic.006G105800, Sobic.003G400332, Sobic.002G091300, Sobic.001G366500, Sobic.005G087600, Sobic.005G030100, Sobic.008G113800, Sobic.001G539600, Sobic.006G084600, Sobic.002G016500, Sobic.007G120800, Sobic.005G156450, Sobic.009G029600, Sobic.002G002100, Sobic.009G213000, Sobic.003G234101, Sobic.003G070025, Sobic.004G315000, Sobic.002G054500,
Sobic.007G197400, Sobic.010G228300, Sobic.002G094800, Sobic.009G213100, Sobic.009G088800, Sobic.007G007100, Sobic.010G279450, Sobic.004G265066, Sobic.008G069100, Sobic.002G172800, Sobic.002G333300, Sobic.003G030100, Sobic.004G082600, Sobic.009G243900, Sobic.002G405800, Sobic.002G426000, Sobic.004G203100, Sobic.003G146400, Sobic.010G032300, Sobic.005G076800, Sobic.001G228000, Sobic.010G189200, Sobic.002G084600, Sobic.010G147400, Sobic.008G180200,
Sobic.004G259200, Sobic.005G178950, Sobic.004G143100, Sobic.005G165566, Sobic.004G035750, Sobic.002G387300, Sobic.010G033300, Sobic.007G044100, Sobic.003G013950, Sobic.009G111301, Sobic.001G225000, Sobic.002G005000, Sobic.002G194700, Sobic.009G245400, Sobic.004G023500, Sobic.008G102466, Sobic.003G066000, Sobic.004G245000, Sobic.002G218600, Sobic.006G131700, Sobic.001G485300, Sobic.007G035800, Sobic.007G094000, Sobic.009G192600, Sobic.001G168700,
Sobic.003G107000, Sobic.005G049100, Sobic.002G069400, Sobic.004G350100, Sobic.001G362300, Sobic.001G442700, Sobic.006G269600, Sobic.002G299900, Sobic.002G034700, Sobic.010G081200, Sobic.007G181900, Sobic.003G034900, Sobic.003G394500, Sobic.003G041500, Sobic.007G108000, Sobic.005G045700, Sobic.002G351000, Sobic.005G160900, Sobic.001G492600, Sobic.009G021900, Sobic.007G216800, Sobic.009G256500, Sobic.010G222050, Sobic.010G275700, Sobic.005G044400,
Sobic.009G160500, Sobic.005G165300, Sobic.010G053200, Sobic.003G236200, Sobic.002G358600, Sobic.002G422100, Sobic.001G176200, Sobic.003G073620, Sobic.005G155100, Sobic.006G010900, Sobic.007G086500, Sobic.007G143000, Sobic.002G009401, Sobic.001G016000, Sobic.006G099501, Sobic.001G035100, Sobic.002G191400, Sobic.003G276400, Sobic.006G167400, Sobic.001G444600, Sobic.001G246900, Sobic.001G388300, Sobic.001G011400, Sobic.002G368000, Sobic.007G192800,
Sobic.004G081800, Sobic.002G206900, Sobic.004G204300, Sobic.001G203400, Sobic.006G038100, Sobic.002G303800, Sobic.007G066200, Sobic.010G024800, Sobic.007G072133, Sobic.010G123800, Sobic.010G046100, Sobic.002G106900, Sobic.006G100400, Sobic.006G119700, Sobic.002G129800, Sobic.003G203200, Sobic.010G064300, Sobic.010G048933, Sobic.001G103200, Sobic.008G005300, Sobic.002G285001, Sobic.003G191500, Sobic.003G402000, Sobic.002G262200, Sobic.001G510650,
Sobic.001G121200, Sobic.001G186500, Sobic.003G037800, Sobic.002G198200, Sobic.009G225250, Sobic.002G370300, Sobic.004G178500, Sobic.002G120250, Sobic.003G390300, Sobic.002G092901, Sobic.003G208900, Sobic.006G227750, Sobic.003G140900, Sobic.004G176500, Sobic.001G535000, Sobic.007G096200, Sobic.006G253801, Sobic.001G518900, Sobic.007G039400, Sobic.004G258700, Sobic.002G292300, Sobic.002G082350, Sobic.003G043000, Sobic.005G198800, Sobic.005G060100,
Sobic.004G212900, Sobic.010G012400, Sobic.008G189700, Sobic.001G095700, Sobic.002G428600, Sobic.002G295600, Sobic.001G040900, Sobic.008G056350, Sobic.007G225100, Sobic.004G337975, Sobic.002G053100, Sobic.003G182901, Sobic.010G049700, Sobic.006G050050, Sobic.003G180200, Sobic.001G130700, Sobic.K002400, Sobic.004G112600, Sobic.006G015750, Sobic.010G054800, Sobic.008G128600, Sobic.002G076866, Sobic.003G001901, Sobic.010G115900, Sobic.002G014600,
Sobic.002G228600, Sobic.003G137700, Sobic.001G260701, Sobic.002G228500, Sobic.010G172000, Sobic.005G036300, Sobic.005G060766, Sobic.010G278500, Sobic.003G291050, Sobic.008G035633, Sobic.004G350200, Sobic.005G198100, Sobic.004G160700, Sobic.001G449400, Sobic.007G190901, Sobic.010G188400, Sobic.005G212400, Sobic.002G187032, Sobic.003G027600, Sobic.010G261500, Sobic.005G077532, Sobic.010G236100, Sobic.003G313100, Sobic.010G248000, Sobic.010G271400,
Sobic.004G004200, Sobic.004G067200, Sobic.002G034900, Sobic.009G156700, Sobic.010G209100, Sobic.001G261569, Sobic.006G198000, Sobic.005G186400, Sobic.008G154000, Sobic.002G417401, Sobic.010G254900, Sobic.004G193100, Sobic.006G256400, Sobic.007G031800, Sobic.008G146000, Sobic.005G183700, Sobic.001G307900, Sobic.004G017900, Sobic.004G349500, Sobic.006G180300, Sobic.002G050000, Sobic.010G265100, Sobic.005G145300, Sobic.002G050500, Sobic.002G411600,
Sobic.005G077300, Sobic.002G419600, Sobic.001G451100, Sobic.002G390200, Sobic.007G194900, Sobic.003G166750, Sobic.010G010700, Sobic.009G225600, Sobic.005G217600, Sobic.005G031901, Sobic.004G022100, Sobic.004G165400, Sobic.008G012900, Sobic.002G425200, Sobic.010G216200, Sobic.010G014900, Sobic.009G241000, Sobic.001G350100, Sobic.010G025200, Sobic.006G086600, Sobic.003G091500, Sobic.001G373700, Sobic.008G048501, Sobic.003G423300, Sobic.004G050300,
Sobic.010G258600, Sobic.008G132600, Sobic.003G258400, Sobic.002G110400, Sobic.006G245200, Sobic.005G138800, Sobic.009G057500, Sobic.009G088300, Sobic.001G100650, Sobic.003G153000, Sobic.006G216100, Sobic.006G004500, Sobic.002G048200, Sobic.002G092050, Sobic.007G026700, Sobic.003G009800, Sobic.010G123400, Sobic.005G185000, Sobic.004G055500, Sobic.009G070750, Sobic.002G191500, Sobic.010G235900, Sobic.003G266600, Sobic.003G122500, Sobic.009G024800,
Sobic.008G185600, Sobic.003G181900, Sobic.003G399600, Sobic.004G348600, Sobic.004G318600, Sobic.001G016300, Sobic.003G361600, Sobic.002G349900, Sobic.002G035700, Sobic.004G258000, Sobic.001G380900, Sobic.008G033800, Sobic.001G021900, Sobic.009G250700, Sobic.003G281000, Sobic.001G522300, Sobic.008G106600, Sobic.007G030100, Sobic.002G200600, Sobic.001G384000, Sobic.005G080050, Sobic.001G376200, Sobic.002G317100, Sobic.009G202600, Sobic.002G401200,
Sobic.002G368901, Sobic.007G090454, Sobic.005G132800, Sobic.001G326000, Sobic.002G260700, Sobic.001G523500, Sobic.003G070500, Sobic.008G160500, Sobic.002G363300, Sobic.010G052000, Sobic.004G006400, Sobic.004G186200, Sobic.004G097900, Sobic.007G124200, Sobic.004G261900, Sobic.006G216600, Sobic.002G111900, Sobic.003G139400, Sobic.002G014400, Sobic.010G226201, Sobic.003G365900, Sobic.005G136100, Sobic.010G118500, Sobic.001G515100, Sobic.004G205200,
Sobic.008G077500, Sobic.007G178600, Sobic.010G021600, Sobic.003G115200, Sobic.007G020400, Sobic.009G226800, Sobic.002G331900, Sobic.008G004600, Sobic.001G365332, Sobic.004G168900, Sobic.002G417500, Sobic.007G004800, Sobic.002G115000, Sobic.004G206500, Sobic.003G015950, Sobic.008G097966, Sobic.004G043750, Sobic.002G091200, Sobic.006G113200, Sobic.003G284000, Sobic.004G315800, Sobic.005G133100, Sobic.007G223150, Sobic.003G148900, Sobic.006G100100,
Sobic.007G163500, Sobic.001G312500, Sobic.006G261550, Sobic.003G110866, Sobic.010G262400, Sobic.002G281700, Sobic.007G049800, Sobic.005G180700, Sobic.005G230300, Sobic.008G017850, Sobic.001G152700, Sobic.007G210400, Sobic.002G368400, Sobic.001G122600, Sobic.002G316100, Sobic.002G421300, Sobic.010G050100, Sobic.002G273200, Sobic.008G118500, Sobic.002G431000, Sobic.001G126200, Sobic.008G106000, Sobic.007G167950, Sobic.010G175800, Sobic.009G161401,
Sobic.002G260400, Sobic.004G062900, Sobic.001G406400, Sobic.001G485000, Sobic.002G318100, Sobic.002G321500, Sobic.001G360600, Sobic.010G216700, Sobic.006G178400, Sobic.007G076700, Sobic.007G193600, Sobic.010G103700, Sobic.006G075300, Sobic.001G326600, Sobic.007G031400, Sobic.007G020600, Sobic.003G128600, Sobic.007G226400, Sobic.004G278700, Sobic.006G109650, Sobic.010G251300, Sobic.009G067400, Sobic.002G064500, Sobic.006G170700, Sobic.007G192200,
Sobic.005G078200, Sobic.002G239900, Sobic.001G243800, Sobic.006G239100, Sobic.002G055100, Sobic.002G235200, Sobic.006G185100, Sobic.005G099200, Sobic.009G058500, Sobic.004G314800, Sobic.009G054700, Sobic.004G268600, Sobic.002G232800, Sobic.009G174500, Sobic.003G292932, Sobic.008G137100, Sobic.009G086200, Sobic.002G166700, Sobic.005G033801, Sobic.006G185500, Sobic.004G226700, Sobic.008G180400, Sobic.007G137800, Sobic.004G091700, Sobic.002G074600,
Sobic.009G074100, Sobic.003G054600, Sobic.002G216900, Sobic.009G207600, Sobic.002G065000, Sobic.008G063000, Sobic.010G098400, Sobic.004G178400, Sobic.001G167000, Sobic.001G191700, Sobic.004G196200, Sobic.004G351932, Sobic.004G035800, Sobic.005G044100, Sobic.007G207800, Sobic.006G000700, Sobic.007G114500, Sobic.002G035600, Sobic.004G265600, Sobic.002G084800, Sobic.002G052000, Sobic.001G198300, Sobic.009G214300, Sobic.010G201388, Sobic.002G016800,
Sobic.002G029000, Sobic.005G150300, Sobic.002G252700, Sobic.008G102850, Sobic.001G178600, Sobic.001G314300, Sobic.004G164650, Sobic.005G073700, Sobic.002G314950, Sobic.001G409900, Sobic.006G114000, Sobic.008G163900, Sobic.009G066400, Sobic.005G038100, Sobic.003G147900, Sobic.010G053100, Sobic.009G172000, Sobic.010G171400, Sobic.002G367850, Sobic.002G037600, Sobic.003G028400, Sobic.004G120500, Sobic.006G038700, Sobic.004G002100, Sobic.006G235700,
Sobic.003G137900, Sobic.008G025200, Sobic.009G199001, Sobic.009G184100, Sobic.010G155901, Sobic.004G326100, Sobic.003G147500, Sobic.004G345300, Sobic.009G048300, Sobic.004G106900, Sobic.010G136400, Sobic.004G038400, Sobic.005G201501, Sobic.003G190600, Sobic.009G218200, Sobic.005G167800, Sobic.004G185400, Sobic.003G142100, Sobic.010G197200, Sobic.008G154100, Sobic.010G246700, Sobic.001G356500, Sobic.010G001800, Sobic.003G049500, Sobic.007G157800,
Sobic.004G235300, Sobic.007G139800, Sobic.010G043300, Sobic.005G015200, Sobic.009G083450, Sobic.010G042400, Sobic.003G331000, Sobic.002G301100, Sobic.001G401975, Sobic.004G088100, Sobic.002G186100, Sobic.004G206700, Sobic.001G245100, Sobic.002G358900, Sobic.001G018700, Sobic.006G245800, Sobic.001G233300, Sobic.002G213100, Sobic.005G171900, Sobic.008G101400, Sobic.002G362900, Sobic.K000200, Sobic.002G083266, Sobic.003G366600, Sobic.002G344301,
Sobic.008G174800, Sobic.002G378600, Sobic.008G007400, Sobic.010G150100, Sobic.004G088551, Sobic.004G104400, Sobic.004G324800, Sobic.006G073001, Sobic.009G185601, Sobic.001G102700, Sobic.010G261600, Sobic.001G535100, Sobic.001G493400, Sobic.004G255200, Sobic.002G256200, Sobic.002G059932, Sobic.K001301, Sobic.001G060200, Sobic.009G256000, Sobic.002G217700, Sobic.003G052800, Sobic.002G042900, Sobic.005G116400, Sobic.008G079400, Sobic.001G410900,
Sobic.004G193200, Sobic.010G028900, Sobic.006G183301, Sobic.003G097500, Sobic.006G263900, Sobic.001G523866, Sobic.005G153500, Sobic.004G288100, Sobic.004G031200, Sobic.010G190700, Sobic.005G134501, Sobic.002G313000, Sobic.010G236700, Sobic.009G063700, Sobic.001G443700, Sobic.001G421000, Sobic.001G108500, Sobic.002G261400, Sobic.008G111700, Sobic.001G236050, Sobic.001G158600, Sobic.003G363700, Sobic.010G241600, Sobic.006G219150, Sobic.009G177000,
Sobic.002G388400, Sobic.007G081200, Sobic.003G354850, Sobic.002G191800, Sobic.003G087400, Sobic.002G065600, Sobic.008G153200, Sobic.006G138500, Sobic.005G144500, Sobic.003G148700, Sobic.002G107000, Sobic.009G199700, Sobic.002G272350, Sobic.001G090300, Sobic.008G185132, Sobic.008G162201, Sobic.007G030000, Sobic.001G387200, Sobic.005G132000, Sobic.002G053200, Sobic.003G186350, Sobic.001G432800, Sobic.003G434500, Sobic.001G073000, Sobic.007G181701,
Sobic.010G003100, Sobic.003G063600, Sobic.007G009000, Sobic.001G261900, Sobic.005G183500, Sobic.002G101700, Sobic.006G067300, Sobic.008G043400, Sobic.009G046500, Sobic.009G036000, Sobic.001G166300, Sobic.006G238300, Sobic.002G213050, Sobic.009G012550, Sobic.010G263151, Sobic.005G149400, Sobic.009G110700, Sobic.004G330800, Sobic.001G356800, Sobic.004G056201, Sobic.002G095300, Sobic.004G052600, Sobic.009G153000, Sobic.002G325500, Sobic.010G272501,
Sobic.003G048200, Sobic.007G216401, Sobic.004G255100, Sobic.002G088500, Sobic.004G203150, Sobic.004G285450, Sobic.010G100650, Sobic.004G295700, Sobic.005G078700, Sobic.001G522500, Sobic.005G196100, Sobic.006G278500, Sobic.008G103900, Sobic.009G134900, Sobic.008G191850, Sobic.009G122350, Sobic.010G193700, Sobic.001G311601, Sobic.003G092200, Sobic.009G013700, Sobic.004G317700, Sobic.006G133700, Sobic.003G242500, Sobic.001G158700, Sobic.010G008700,
Sobic.002G253100, Sobic.002G298100, Sobic.002G367900, Sobic.008G154500, Sobic.001G170700, Sobic.008G009300, Sobic.007G077600, Sobic.002G185200, Sobic.003G031750, Sobic.008G047000, Sobic.007G070900, Sobic.009G165600, Sobic.002G362200, Sobic.006G274833, Sobic.007G012300, Sobic.009G256700, Sobic.002G358500, Sobic.001G394700, Sobic.001G154300, Sobic.001G146301, Sobic.003G018150, Sobic.003G307600, Sobic.008G042800, Sobic.003G224700, Sobic.007G009900,
Sobic.001G027000, Sobic.008G106500, Sobic.003G389700, Sobic.001G305600, Sobic.008G168866, Sobic.004G162400, Sobic.008G053600, Sobic.005G025500, Sobic.004G309300, Sobic.003G183100, Sobic.001G534300, Sobic.005G069332, Sobic.010G151200, Sobic.009G077700, Sobic.008G049100, Sobic.006G080100, Sobic.005G001400, Sobic.008G013400, Sobic.009G210300, Sobic.003G113100, Sobic.010G153700, Sobic.007G000400, Sobic.003G076700, Sobic.010G151900, Sobic.010G131101,
Sobic.005G153000, Sobic.003G091550, Sobic.002G374700, Sobic.001G123900, Sobic.003G051400, Sobic.003G143600, Sobic.004G311600, Sobic.010G148700, Sobic.002G191300, Sobic.009G182800, Sobic.004G227700, Sobic.007G176800
